Leucine Biosynthesis (SMP0644284)

Organism: Bacteroides sp. 1_1_14
Category: Metabolite Pathway / Metabolic
Propagated by homology from SMP0000831

Description
Leucine biosynthesis involves a five-step conversion process starting with the valine precursor 2-keto-isovalerate interacting with acetyl-CoA and water through a 2-isopropylmalate synthase resulting in Coenzyme A, hydrogen Ion and 2-isopropylmalic acid. The latter compound reacts with isopropylmalate isomerase which dehydrates the compound resulting in a Isopropylmaleate. This compound reacts with water through a isopropylmalate isomerase resulting in 3-isopropylmalate. This compound interacts with a NAD-driven D-malate / 3-isopropylmalate dehydrogenase results in 2-isopropyl-3-oxosuccinate. This compound interacts spontaneously with hydrogen resulting in the release of carbon dioxide and ketoleucine. Ketoleucine interacts in a reversible reaction with L-glutamic acid through a branched-chain amino-acid aminotransferase resulting in Oxoglutaric acid and L-leucine. L-leucine can then be exported outside the cytoplasm through a transporter: L-amino acid efflux transporter. In the final step, ketoleucine can be catalyzed to form L-leucine by branched-chain amino-acid aminotransferase (IlvE) and tyrosine aminotransferase (TryB). L-Glutamic acid can also be transformed into oxoglutaric acid by these two enzymes. Tyrosine aminotransferase can be suppressed by lecuine, and inhibited by 2-keto-isovarlerate and its end product, tyrosine. 2-ketoisocaproate can not be introduced if 2-keto-isovarlerate inhibit TyrB and IlvE is absent.

Genes in the diagram
HMPREF9007_00277, leuA, leuC, HMPREF9007_04192, HMPREF9007_04195, dapL

Compounds and other labels in the diagram
2-Isopropyl-3-oxosuccinate; 2-Isopropylmalic acid; 3-Isopropylmalate; 3-Methyl-2-oxovaleric acid; Acetyl-CoA; Carbon dioxide; Coenzyme A; Hydrogen Ion; Isopropylmaleate; Ketoleucine; L-Glutamic acid; L-Leucine; NAD; NADH; Oxoglutaric acid; Water

Reactions among these elements
1. 2-Isopropyl-3-oxosuccinate + Hydrogen Ion => Carbon dioxide + Ketoleucine